Organism: Rattus rattus
Source: Rat Genome Database Pathway Ontology annotations
Evidence codes: ISO sequence orthology

Genes annotated directly (7):
- Gfpt1 (glutamine--fructose-6-phosphate transaminase 1): ISO PMID:10898949; ISO PMID:15466941
- Gnpnat1 (glucosamine-phosphate N-acetyltransferase 1): ISO PMID:15466941
- Gpi (glucose-6-phosphate isomerase): ISO PMID:15466941
- Oga (O-GlcNAcase): ISO PMID:18445751
- Ogt (O-linked N-acetylglucosamine (GlcNAc) transferase): ISO PMID:15466941; ISO PMID:18445751
- Pgm3 (phosphoglucomutase 3): ISO PMID:15466941
- Uap1 (UDP-N-acetylglucosamine pyrophosphorylase 1): ISO PMID:15466941

Pathway: hexosamine biosynthetic pathway
The formation of nucleotide hexosamines, primarily UDP-N-acetylglucosamine, constitutes the final step in the hexosamine biosynthetic pathway which provides substrates for the O-linked glycosylation of proteins. Glycoproteins that are either secreted from the cell or inserted into the plasma membrane undergo N-linked glycosylation. The O-linked glycosylation of nuclear and/or cytosolic proteins confers a signaling dimension to the hexosamine biosynthetic pathway.
Identifier: PW:0000559
Parent terms: is a glucose conversion pathway; is a hexosamine metabolic pathway
